Organism: Oncorhynchus mykiss. Proteins placed by automatic annotation (unreviewed entries).

Sub-pathway: N-acetylputrescine from putrescine
Step 1 of 1: diamine N-acetyltransferase (EC 2.3.1.57). Genes: W5S0H0, LOC110535378 (A0A060Y3H1), LOC110489635 (A0A8C7PCV0), sat1a.2 (A0A8C7UYL2)
  an alkane-alpha,omega-diamine + acetyl-CoA = an N-acetylalkane-alpha,omega-diamine + CoA + H(+) [RHEA:11116]
  spermidine + acetyl-CoA = N(1)-acetylspermidine + CoA + H(+) [RHEA:28150]
  spermine + acetyl-CoA = N(1)-acetylspermine + CoA + H(+) [RHEA:33099]
Step 1 of 1: diamine N-acetyltransferase (EC 2.3.1.57). Genes: SAT1 (C1BF43), W5S0D0, LOC110489635 (A0A060Y8F8), ENSOMYG00000047281.2 (A0A060YCR6), sat1a.2 (A0A8C7V0R9)
  an alkane-alpha,omega-diamine + acetyl-CoA = an N-acetylalkane-alpha,omega-diamine + CoA + H(+) [RHEA:11116]
  spermine + acetyl-CoA = N(1)-acetylspermine + CoA + H(+) [RHEA:33099]
  spermidine + acetyl-CoA = N(1)-acetylspermidine + CoA + H(+) [RHEA:28150]

Pathway: putrescine degradation (amine and polyamine degradation) in Oncorhynchus mykiss.
